Benzoate degradation - Tenacibaculum finnmarkense
KEGG pathway tfi00362
Organism: Tenacibaculum finnmarkense (Prokaryotes > Bacteria > Bacteroidota > Tenacibaculum)
Derived from the reference map by orthology, which does not show that the pathway is active here.
Class: Metabolism > Xenobiotics biodegradation and metabolism

Reactions
Cyclohexane-1-carboxylate => trans-4-Hydroxycyclohexanecarboxylate. Cyclohexane-1-carboxylate + 2 Reduced ferredoxin + Oxygen + 2 H+ <=> trans-4-Hydroxycyclohexanecarboxylate + 2 Oxidized ferredoxin + H2O (R13327, EC 1.14.15.40). Catalysed by ferredoxin, 2Fe-2S: PJJ26_01080.
3-Oxoadipyl-CoA => Succinyl-CoA + Acetyl-CoA. Succinyl-CoA + Acetyl-CoA <=> CoA + 3-Oxoadipyl-CoA (R00829, EC 2.3.1.16). Catalysed by acetyl-CoA acyltransferase: PJJ26_10265.
3-Hydroxypimeloyl-CoA => 3-Oxopimeloyl-CoA. 3-Hydroxypimeloyl-CoA + NAD+ <=> 3-Oxopimeloyl-CoA + NADH + H+ (R05305, EC 1.1.1.35). Catalysed by 3-hydroxyacyl-CoA dehydrogenase: PJJ26_10260.
3-Oxopimeloyl-CoA => Glutaryl-CoA. 3-Oxopimeloyl-CoA + CoA <=> Glutaryl-CoA + Acetyl-CoA (R05586, EC 2.3.1.16). Catalysed by acetyl-CoA acyltransferase: PJJ26_10265.
Glutaryl-CoA => Crotonoyl-CoA. Glutaryl-CoA + Electron-transferring flavoprotein <=> Crotonoyl-CoA + Reduced electron-transferring flavoprotein + CO2 (R02488, EC 1.3.8.6). Catalysed by glutaryl-CoA dehydrogenase: PJJ26_01200.
(S)-3-Hydroxybutanoyl-CoA => Acetoacetyl-CoA. (S)-3-Hydroxybutanoyl-CoA + NADP+ <=> Acetoacetyl-CoA + NADPH + H+ (R01976, EC 1.1.1.157). Catalysed by 3-hydroxybutyryl-CoA dehydrogenase: PJJ26_05915.
Acetoacetyl-CoA => Acetyl-CoA. 2 Acetyl-CoA <=> CoA + Acetoacetyl-CoA (R00238, EC 2.3.1.16, 2.3.1.9). Catalysed by acetyl-CoA C-acetyltransferase: PJJ26_10615; acetyl-CoA acyltransferase: PJJ26_10265.

Compounds on the reference map, across all species
Pyruvate; Acetyl-CoA; Oxaloacetate; Acetaldehyde; Catechol; Succinyl-CoA; Phenol; 4-Hydroxybenzoate; Benzoate; 2,3-Dihydroxybenzoate; 3,4-Dihydroxybenzoate; Acetoacetyl-CoA; Benzoyl-CoA; Glutaryl-CoA; Hydroquinone; 3-Hydroxybenzoate; 2-Hydroxy-2,4-pentadienoate; 2,5-Dihydroxybenzoate; 2-Hydroxymuconate semialdehyde; 3-Oxoadipate; Crotonoyl-CoA; Pimeloyl-CoA; (S)-3-Hydroxybutanoyl-CoA; 3-Carboxy-cis,cis-muconate; 2-Carboxy-2,5-dihydro-5-oxofuran-2-acetate; Benzene; Resorcinol; 2-Maleylacetate; 3-Oxoadipyl-CoA; Glutaconyl-1-CoA; cis,cis-Muconate; 2-Hydroxymuconate; 4-Methoxybenzoate; Benzene-1,2,4-triol; 4-Hydroxybenzoyl-CoA; gamma-Oxalocrotonate; 2-Oxo-2,3-dihydrofuran-5-acetate; 4-Hydroxy-2-oxopentanoate; 2-Pyrone-4,6-dicarboxylate; 3-Hydroxy-cis,cis-muconate; 4-Oxocyclohexanecarboxylate; cis-1,2-Dihydrobenzene-1,2-diol; 4-Carboxy-4-hydroxy-2-oxoadipate; (1E,3E)-4-Hydroxybuta-1,3-diene-1,2,4-tricarboxylate; trans-4-Hydroxycyclohexanecarboxylate; (1E)-4-Oxobut-1-ene-1,2,4-tricarboxylate; 3-Carboxy-2-hydroxymuconate semialdehyde; 4-Carboxy-2-hydroxymuconate semialdehyde; 3-Carboxy-2,5-dihydro-5-oxofuran-2-acetate; 2-Hydroxy-2-hydropyrone-4,6-dicarboxylate; Parapyruvate; 4-Methylene-2-oxoglutarate; (1R,6S)-1,6-Dihydroxycyclohexa-2,4-diene-1-carboxylate; Cyclohexa-1,5-diene-1-carbonyl-CoA; 2-Aminobenzenesulfonate; 3-Sulfocatechol; 3-Hydroxypimeloyl-CoA; 3-Oxopimeloyl-CoA; 6-Carboxyhex-2-enoyl-CoA; 6-Hydroxycyclohex-1-ene-1-carbonyl-CoA; Cyclohexa-2,5-diene-1-carbonyl-CoA; Cyclohexa-1,4-diene-1-carbonyl-CoA; Cyclohex-1-ene-1-carbonyl-CoA; 2-Hydroxycyclohexane-1-carbonyl-CoA; 2-Oxocyclohexane-1-carbonyl-CoA; 6-Oxocyclohex-1-ene-1-carbonyl-CoA; Cyclohexane-1-carboxylate; Cyclohexane-1-carbonyl-CoA; 5-Carboxy-2-pentenoyl-CoA; (S)-5-Oxo-2,5-dihydrofuran-2-acetate; 3,4-Didehydroadipyl-CoA; 3,4-Didehydroadipyl-CoA semialdehyde; 2,3-Epoxy-2,3-dihydrobenzoyl-CoA; 2,6-Dihydroxybenzoate; cis-4-Hydroxycyclohexane-1-carboxylate; 4-Oxocyclohex-2-ene-1-carboxylate; 4-Oxocyclohex-2,5-dienecarboxylate

Related pathways
Glycolysis / Gluconeogenesis; Citrate cycle (TCA cycle); Tyrosine metabolism; Phenylalanine metabolism; Folate biosynthesis
